Toll-like receptor signaling pathway
Pan paniscus, Rat Genome Database Pathway Ontology annotations

Toll-like receptors represent a large and the better understood family of pattern recognition receptors that sense an array of exogenous structures, and recent evidence shows they can also recognize defective endogenous molecules. The intracellular signaling cascades they set in motion lead to the expression of inflammatory mediators.

Identifier: PW:0000814
Parent terms: is a pattern recognition receptor mediated signaling pathway
Evidence codes: ISO sequence orthology

Genes annotated directly (32):
- TRAF3 (TNF receptor associated factor 3): ISO PMID:21235323
- TRADD (TNFRSF1A associated via death domain): ISO PMID:21235323
- IRAK1 (interleukin 1 receptor associated kinase 1): ISO PMID:21235323
- MYD88 (MYD88 innate immune signal transduction adaptor): ISO PMID:21235323
- TLR3 (toll like receptor 3): ISO PMID:16973131; ISO PMID:21235323
- TRAF6 (TNF receptor associated factor 6): ISO PMID:21235323
- TLR5 (toll like receptor 5): ISO PMID:16973131; ISO PMID:21235323
- CD14 (CD14 molecule): ISO PMID:22119168
- TLR4 (toll like receptor 4): ISO PMID:16973131; ISO PMID:21235323
- TIRAP (TIR domain containing adaptor protein): ISO PMID:21235323
- MAP3K7 (mitogen-activated protein kinase kinase kinase 7): ISO PMID:21235323
- TAB3 (TGF-beta activated kinase 1 (MAP3K7) binding protein 3): ISO PMID:20940366
- LY96 (lymphocyte antigen 96): ISO PMID:21741580
- TAB2 (TGF-beta activated kinase 1 (MAP3K7) binding protein 2): ISO PMID:20940366
- TICAM2 (TIR domain containing adaptor molecule 2): ISO PMID:21235323
- LBP (lipopolysaccharide binding protein): ISO PMID:22119168
- TLR2 (toll like receptor 2): ISO PMID:16973131; ISO PMID:21235323
- TLR8 (toll like receptor 8): ISO PMID:21235323
- IRF3 (interferon regulatory factor 3): ISO PMID:21235323
- TLR6 (toll like receptor 6): ISO PMID:16973131; ISO PMID:21235323
- TAB1 (TGF-beta activated kinase 1 (MAP3K7) binding protein 1): ISO PMID:20940366
- IRAK4 (interleukin 1 receptor associated kinase 4): ISO PMID:21235323
- TICAM1 (TIR domain containing adaptor molecule 1): ISO PMID:21235323
- TLR1 (toll like receptor 1): ISO PMID:16973131; ISO PMID:21235323
- IRAK2 (interleukin 1 receptor associated kinase 2): ISO PMID:21235323
- UBE2N (ubiquitin conjugating enzyme E2 N): ISO PMID:21235323
- UNC93B1 (unc-93B1 regulator of TLR signaling): ISO PMID:21235323
- TBK1 (TANK binding kinase 1): ISO PMID:21235323
- UBE2V1 (ubiquitin conjugating enzyme E2 V1): ISO PMID:21235323
- TLR7 (toll like receptor 7): ISO PMID:21235323
- RIPK1 (receptor interacting serine/threonine kinase 1): ISO PMID:21235323
- IRAK3 (interleukin 1 receptor associated kinase 3): ISO PMID:28954388
